Isoprenoid biosynthesis in Leifsonia xyli sub cynodontis DSM 46306

Genome GCF_000470775.1 (Actinomycetota); 11 of 18 orthologous groups present.

- GlpA, Glycerol-3-phosphate dehydrogenase (COG0578; EC 1.1.5.3): O159_RS01965 (WP_021754088.1, 579 aa), O159_RS02440 (WP_043993454.1, 616 aa)
- GpsA, Glycerol-3-phosphate dehydrogenase (COG0240; EC 1.1.1.94): O159_RS04465 (WP_043993508.1, 385 aa)
- DAK1, Dihydroxyacetone kinase (COG2376; EC 2.7.1.29;EC 2.7.1.121): O159_RS07265 (WP_021755111.1, 210 aa), O159_RS07270 (WP_021755112.1, 333 aa)
- Idi, Isopentenyldiphosphate isomerase (COG1443; EC 5.3.3.2): O159_RS12025 (WP_021756048.1, 183 aa)
- Dxr, 1-deoxy-D-xylulose 5-phosphate reductoisomerase (COG0743; EC 1.1.1.267): O159_RS06605 (WP_021754974.1, 361 aa)
- IspA, Geranylgeranyl pyrophosphate synthase (COG0142; EC 2.5.1.10): O159_RS01000 (WP_043993872.1, 352 aa), O159_RS07465 (WP_021755152.1, 372 aa), O159_RS07910 (WP_021755262.1, 371 aa)
- IspD, 2-C-methyl-D-erythritol 4-phosphate cytidylyltransferase (COG1211; EC 2.7.7.60): O159_RS02910 (WP_021754269.1, 386 aa)
- IspE, 4-diphosphocytidyl-2-C-methyl-D-erythritol 2-phosphate synthase (COG1947; EC 2.7.1.148): O159_RS03265 (WP_021754331.1, 315 aa)
- IspF, 2-C-methyl-D-erythritol 2,4-cyclodiphosphate synthase (COG0245; EC 4.6.1.12): O159_RS02910 (WP_021754269.1, 386 aa)
- IspG, 4-hydroxy-3-methylbut-2-enyl diphosphate synthase IspG/GcpE (COG0821; EC 1.17.7.1;EC 1.17.7.3): O159_RS06595 (WP_201766254.1, 382 aa)
- IspH, 4-Hydroxy-3-methylbut-2-enyl diphosphate reductase IspH (COG0761; EC 1.17.7.4): O159_RS08730 (WP_043994196.1, 347 aa)
Not found in this genome: GldA (COG0371), PksG (COG3425), HMG1 (COG1257), ERG12 (COG1577), ERG8 (COG3890), MVD1 (COG3407), LldD (COG1304)
